Pathway: Glycosaminoglycan biosynthesis - chondroitin sulfate / dermatan sulfate - Rhipicephalus sanguineus (brown dog tick)
KEGG pathway rsan00532
Organism: Rhipicephalus sanguineus (brown dog tick) (Eukaryotes > Animals > other Arthropods > Chelicerates)
Genes are placed on KEGG's reference pathway by orthology. The organism may not use every step.
Class: Metabolism > Glycan biosynthesis and metabolism

Glycosaminoglycans (GAGs) are linear polysaccharide chains consisting of repeating disaccharide units and form proteglycans by covalently attaching to their core proteins. Chondroitin sulfate (CS) is a glycosaminoglycan with the disaccharide unit of beta-D-galactosamine (GalNAc) and beta-D-glucuronic acid (GlcA), and often modified with ester-linked sulfate at certain positions. Dermatan sulfate (DS) is a modified form of CS, in which a portion of D-glucuronate residues is epimerized to L-iduronates (IdoA). CS and DS are linked to serine residues in core proteins via a linkage tetrasaccharide formed by the transfer of xylose and three more residues. The assembly process of CS is initiated by transferring GalNAc residue to the linkage tetrasaccharide. The polymerization is catalyzed by bifunctional enzymes (chondroitin synthases) possessing both beta 1,3 glucuronosyltransferase and beta 1,4 N-acetylgalactosaminyltransferase activities. Chondroitin polymerization also requires the action of the chondroitin polymerizing factor. There are various O-sulfation patterns in CS and DS, where 4-O sulfation and 6-O sulfation of GalNAc and 2-O-sulfation of the uronic acids (GlcA / IdoA) are mainly found.

Glycosaminoglycan biosynthesis, linkage tetrasaccharide (module M00057, complete in this genome):
Step 1: [Protein]-L-serine => (Xyl)1 (Ser)1. UDP-D-xylose + [Protein]-L-serine <=> UDP + G00154 (R05925, EC 2.4.2.26). Catalysed by protein xylosyltransferase: oxt (119399786).
Step 2: (Xyl)1 (Ser)1 => (Gal)1 (Xyl)1 (Ser)1. UDP-D-galactose + G00154 <=> UDP + G00155 (R05926, EC 2.4.1.133). Catalysed by xylosylprotein 4-beta-galactosyltransferase: beta4GalT7 (119404767).
Step 3: (Gal)1 (Xyl)1 (Ser)1 => (Gal)2 (Xyl)1 (Ser)1. UDP-D-galactose + G00155 <=> UDP + G00156 (R05927, EC 2.4.1.134). Catalysed by galactosylxylosylprotein 3-beta-galactosyltransferase: 119389641, 119389643.
Step 4: (Gal)2 (Xyl)1 (Ser)1 => (Gal)2 (GlcA)1 (Xyl)1 (Ser)1. UDP-D-glucuronate + G00156 <=> UDP + G00157 (R05928, EC 2.4.1.135). Catalysed by galactosylgalactosylxylosylprotein 3-beta-glucuronosyltransferase 3: 119374842, 119382239.

Glycosaminoglycan biosynthesis, chondroitin sulfate backbone (module M00058, partly present):
Step 1: (Gal)2 (GlcA)1 (Xyl)1 (Ser)1 => (Gal)2 (GalNAc)1 (GlcA)1 (Xyl)1 (Ser)1. Reaction R05929. No gene is listed for this step.
Step 2: (Gal)2 (GalNAc)1 (GlcA)1 (Xyl)1 (Ser)1 => (Gal)2 (GalNAc)1 (GlcA)2 (Xyl)1 (Ser)1. UDP-D-glucuronate + G00158 <=> UDP + G00159 (R05931, EC 2.4.1.226). Catalysed by chondroitin polymerizing factor 2: Chpf (119387953); chondroitin sulfate synthase: 119388113.
Step 3: (Gal)2 (GalNAc)1 (GlcA)2 (Xyl)1 (Ser)1 => (Gal)2 (GalNAc)2 (GlcA)2 (Xyl)1 (Ser)1. UDP-N-acetyl-D-galactosamine + G00159 <=> UDP + G00160 (R05932, EC 2.4.1.175). Catalysed by chondroitin sulfate synthase: 119388113.

Other genes on the map:
* 119390993: carbohydrate sulfotransferase 11 [K01017; EC 2.8.2.5]

Modules complete in this genome:
* Glycosaminoglycan biosynthesis, linkage tetrasaccharide (M00057)
